# Redox homeostasis > ascorbate-based redox regulation > ascorbate metabolism > L-galactose biosynthesis pathway > GDP-L-galactose phosphorylase (VTC2/5)

Organism: Punica granatum
Source: MapMan bin assignment (PLAZA 5.0)

Genes assigned to this bin (4):
PGR031G1969, PGR042G1497, PGR093G0006, PGR083G0627

Identifier: 10.5.6.1.5
Parent bin: Redox homeostasis > ascorbate-based redox regulation > ascorbate metabolism > L-galactose biosynthesis pathway
